Organism: Ziziphus jujuba
Source: PlantRegMap
Method: promoter scan with the factor's binding motif, no further support

Genes with the motif in their promoter (426):
LOC107403256, LOC107403371, LOC107403401, LOC107403564, LOC107403697, LOC107403756, LOC107403811, LOC107403841, LOC107403992, LOC107404049, LOC107404054, LOC107404090, LOC107404098, LOC107404206, LOC107404284, LOC107404307, LOC107404335, LOC107404456, LOC107404618, LOC107404719, LOC107404749, LOC107404787, LOC107404808, LOC107404825, LOC107404986,
LOC107405003, LOC107405237, LOC107405243, LOC107405288, LOC107405315, LOC107405456, LOC107405527, LOC107405540, LOC107405542, LOC107405586, LOC107405736, LOC107405834, LOC107405888, LOC107405906, LOC107405926, LOC107405941, LOC107406110, LOC107407143, LOC107407245, LOC107407247, LOC107407248, LOC107407259, LOC107407390, LOC107407673, LOC107407717,
LOC107408055, LOC107408166, LOC107408274, LOC107408357, LOC107408550, LOC107408552, LOC107408639, LOC107408784, LOC107408804, LOC107408868, LOC107408880, LOC107408908, LOC107408910, LOC107408922, LOC107408970, LOC107408985, LOC107409004, LOC107409020, LOC107409324, LOC107409325, LOC107409330, LOC107409400, LOC107409482, LOC107409566, LOC107409577,
LOC107409654, LOC107409671, LOC107409821, LOC107409922, LOC107409979, LOC107410048, LOC107410170, LOC107410319, LOC107410327, LOC107410334, LOC107410355, LOC107410364, LOC107410472, LOC107410731, LOC107410742, LOC107411151, LOC107411200, LOC107411275, LOC107411384, LOC107411446, LOC107411549, LOC107411654, LOC107411799, LOC107411846, LOC107411894,
LOC107411954, LOC107412042, LOC107412255, LOC107412370, LOC107412462, LOC107412476, LOC107412555, LOC107412581, LOC107413102, LOC107413378, LOC107413566, LOC107413578, LOC107413605, LOC107413670, LOC107413896, LOC107413930, LOC107413945, LOC107414034, LOC107414188, LOC107414201, LOC107414206, LOC107414258, LOC107414319, LOC107414381, LOC107414438,
LOC107414475, LOC107414485, LOC107414541, LOC107414546, LOC107414549, LOC107414626, LOC107414642, LOC107414793, LOC107414907, LOC107414982, LOC107415010, LOC107415092, LOC107415096, LOC107415097, LOC107415151, LOC107415168, LOC107415239, LOC107415300, LOC107415319, LOC107415526, LOC107415701, LOC107415718, LOC107415807, LOC107415913, LOC107415973,
LOC107416040, LOC107416048, LOC107416057, LOC107416064, LOC107416077, LOC107416079, LOC107416101, LOC107416192, LOC107416241, LOC107416422, LOC107416674, LOC107416781, LOC107416947, LOC107416962, LOC107417013, LOC107417040, LOC107417505, LOC107417532, LOC107417697, LOC107417762, LOC107417764, LOC107417767, LOC107417817, LOC107417826, LOC107417878,
LOC107417944, LOC107418032, LOC107418147, LOC107418285, LOC107418459, LOC107418502, LOC107418511, LOC107418574, LOC107418648, LOC107418778, LOC107418801, LOC107418936, LOC107419167, LOC107419310, LOC107419335, LOC107419336, LOC107419440, LOC107419450, LOC107419535, LOC107419539, LOC107419584, LOC107419586, LOC107419639, LOC107419659, LOC107419693,
LOC107419750, LOC107419758, LOC107419769, LOC107419793, LOC107419804, LOC107419963, LOC107420136, LOC107420167, LOC107420172, LOC107420233, LOC107420248, LOC107420545, LOC107420585, LOC107420769, LOC107420887, LOC107420927, LOC107421032, LOC107421099, LOC107421118, LOC107421163, LOC107421264, LOC107421710, LOC107421772, LOC107421789, LOC107421793,
LOC107422014, LOC107422027, LOC107422070, LOC107422087, LOC107422184, LOC107422261, LOC107422398, LOC107422408, LOC107422409, LOC107422448, LOC107422623, LOC107422682, LOC107422714, LOC107422790, LOC107422883, LOC107422900, LOC107422902, LOC107423207, LOC107423275, LOC107423493, LOC107423531, LOC107423535, LOC107423545, LOC107423654, LOC107423857,
LOC107424002, LOC107424003, LOC107424111, LOC107424129, LOC107424136, LOC107424416, LOC107424479, LOC107424513, LOC107424542, LOC107424644, LOC107424665, LOC107424698, LOC107424819, LOC107424874, LOC107425029, LOC107425083, LOC107425116, LOC107425119, LOC107425142, LOC107425205, LOC107425228, LOC107425282, LOC107425409, LOC107425447, LOC107426112,
LOC107426159, LOC107426261, LOC107426289, LOC107426431, LOC107426466, LOC107426499, LOC107426508, LOC107426575, LOC107426590, LOC107426644, LOC107426738, LOC107426753, LOC107426902, LOC107426994, LOC107427342, LOC107427520, LOC107427528, LOC107427529, LOC107427616, LOC107427619, LOC107427663, LOC107427834, LOC107427840, LOC107427877, LOC107427896,
LOC107427998, LOC107428042, LOC107428122, LOC107428127, LOC107428178, LOC107428211, LOC107428218, LOC107428229, LOC107428355, LOC107428422, LOC107428446, LOC107428530, LOC107428594, LOC107428600, LOC107428631, LOC107428868, LOC107428901, LOC107428911, LOC107428948, LOC107428949, LOC107428955, LOC107429015, LOC107429079, LOC107429199, LOC107429276,
LOC107429298, LOC107429321, LOC107429398, LOC107429403, LOC107429412, LOC107429592, LOC107429605, LOC107429606, LOC107429660, LOC107429679, LOC107429729, LOC107429798, LOC107429817, LOC107429926, LOC107430025, LOC107430392, LOC107430565, LOC107430578, LOC107430633, LOC107430761, LOC107430813, LOC107430863, LOC107430899, LOC107431018, LOC107431041,
LOC107431174, LOC107431238, LOC107431271, LOC107431273, LOC107431275, LOC107431334, LOC107431419, LOC107431470, LOC107431571, LOC107431603, LOC107431671, LOC107431817, LOC107431832, LOC107431968, LOC107431991, LOC107432103, LOC107432158, LOC107432268, LOC107432441, LOC107432471, LOC107432472, LOC107432477, LOC107432509, LOC107432764, LOC107432791,
LOC107432819, LOC107432863, LOC107432938, LOC107432981, LOC107433128, LOC107433239, LOC107433247, LOC107433308, LOC107433317, LOC107433351, LOC107433367, LOC107433392, LOC107433408, LOC107433531, LOC107433662, LOC107433687, LOC107433718, LOC107433786, LOC107433828, LOC107433877, LOC107433990, LOC107434042, LOC107434506, LOC107434574, LOC107434618,
LOC107434622, LOC107434653, LOC107434739, LOC107434771, LOC107434796, LOC107434798, LOC107434870, LOC107435026, LOC107435051, LOC107435099, LOC107435213, LOC107435228, LOC107435267, LOC107435312, LOC107435452, LOC107435457, LOC107435674, LOC107435695, LOC107435788, LOC107435919, LOC107435947, LOC107435997, TRNAA-AGC, TRNAC-GCA, TRNAD-GUC,
TRNAM-CAU

Regulon: LOC107420791 targets
Product: probable WRKY transcription factor 31
